MapMan bin: RNA processing > mRNA sequestration > mRNA-binding regulatory factor (TZF)
Species: Aquilegia oxysepala
Database: MapMan bin assignment (PLAZA 5.0)
Identifier: 16.8.2
Parent bin: RNA processing > mRNA sequestration

Genes assigned to this bin (8):
Aqoxy1G00270, Aqoxy1G02339, Aqoxy1G03819, Aqoxy3G00845, Aqoxy3G02720, Aqoxy4G02540, Aqoxy7G01352, Aqoxy7G03948
